A KEGG organism pathway
Organism: Aethina tumida (small hive beetle) (Eukaryotes > Animals > Insects > Coleoptera)
Genes are placed on KEGG's reference pathway by orthology. The organism may not use every step.

## Genes
  109602819: ubiquitin-conjugating enzyme E2 R2 [K02207; EC 2.3.2.23]
  RpL40 (109598178): ubiquitin-60S ribosomal protein L40 [K02927]
  RpS27A (109596631): ubiquitin-40S ribosomal protein S27a [K02977]
  109594330: uncharacterized protein LOC109594330 [K03094]
  109595286: S-phase kinase-associated protein 1 [K03094]
  109595307: S-phase kinase-associated protein 1 [K03094]
  109595324: S-phase kinase-associated protein 1 [K03094]
  109595891: S-phase kinase-associated protein 1-like [K03094]
  109598512: S-phase kinase-associated protein 1 isoform X2 [K03094]
  109598534: S-phase kinase-associated protein 1 [K03094]
  126265051: S-phase kinase-associated protein 1-like [K03094]
  126265052: S-phase kinase-associated protein 1-like [K03094]
  Traf6 (109597958): TNF receptor-associated factor 6 [K03175; EC 2.3.2.27]
  Uba1 (109599280): ubiquitin-like modifier-activating enzyme 1 [K03178; EC 6.2.1.45]
  109605671: cullin-1 [K03347]
  shtd (109602718): anaphase-promoting complex subunit 1 [K03348]
  morula (109603614): anaphase-promoting complex subunit 2 [K03349]
  Cdc27 (109606883): cell division cycle protein 27 homolog [K03350]
  APC4 (109597032): anaphase-promoting complex subunit 4-like [K03351]
  ida (109605165): anaphase-promoting complex subunit 5 [K03352]
  109597437: cell division cycle protein 16 homolog isoform X1 [K03353]
  109609202: cell division cycle protein 16 homolog [K03353]
  Cdc23 (109604495): cell division cycle protein 23 homolog [K03355]
  APC10 (109604824): anaphase-promoting complex subunit 10 [K03357]
  109605228: anaphase-promoting complex subunit 11 [K03358]
  slmb (109594444): beta-TrCP [K03362]
  fzy (109594396): cell division cycle protein 20 homolog [K03363]
  cort (109597319): protein cortex isoform X1 [K03363]
  fzr (109602918): fizzy-related protein homolog [K03364]
  Roc1a (109606400): RING-box protein 1A [K03868; EC 2.3.2.32]
  109596897: cullin-3 isoform X1 [K03869]
  109602583: cullin-2 isoform X1 [K03870]
  109609334: uncharacterized protein LOC109609334 [K03871]
  109595826: elongin-C isoform X2 [K03872]
  109600746: elongin-B [K03873]
  Skp2 (109596184): S-phase kinase-associated protein 2 isoform X2 [K03875]
  109593889: uncharacterized protein LOC109593889 [K04506; EC 2.3.2.27]
  109596168: E3 ubiquitin-protein ligase sina-like [K04506; EC 2.3.2.27]
  109596707: E3 ubiquitin-protein ligase sina isoform X1 [K04506; EC 2.3.2.27]
  109597208: E3 ubiquitin-protein ligase SIAH1A-like [K04506; EC 2.3.2.27]
  109597271: E3 ubiquitin-protein ligase Siah1-like [K04506; EC 2.3.2.27]
  109597692: E3 ubiquitin-protein ligase siah-1 [K04506; EC 2.3.2.27]
  109598097: E3 ubiquitin-protein ligase SIAH1A [K04506; EC 2.3.2.27]
  109598289: uncharacterized protein LOC109598289 isoform X2 [K04506; EC 2.3.2.27]
  109598822: E3 ubiquitin-protein ligase sina [K04506; EC 2.3.2.27]
  109601092: TNF receptor-associated factor family protein DDB_G0285149 [K04506; EC 2.3.2.27]
  109601105: E3 ubiquitin-protein ligase sina [K04506; EC 2.3.2.27]
  109601589: uncharacterized protein LOC109601589 [K04506; EC 2.3.2.27]
  109601960: uncharacterized protein LOC109601960 [K04506; EC 2.3.2.27]
  109606331: E3 ubiquitin-protein ligase Siah1-like [K04506; EC 2.3.2.27]
  126265302: E3 ubiquitin-protein ligase SIAH1B-like [K04506; EC 2.3.2.27]
  126265566: E3 ubiquitin-protein ligase SIAH1A-like [K04506; EC 2.3.2.27]
  126265583: E3 ubiquitin-protein ligase SIAH1A-like [K04506; EC 2.3.2.27]
  126265685: E3 ubiquitin-protein ligase SIAH1A-like [K04506; EC 2.3.2.27]
  109600196: ubiquitin-conjugating enzyme E2 L3 [K04552; EC 2.3.2.23]
  109601760: ubiquitin-conjugating enzyme E2 J2 isoform X1 [K04554; EC 2.3.2.23]
  Ubc7 (109594058): ubiquitin-conjugating enzyme E2 G2 [K04555; EC 2.3.2.23]
  park (109601762): E3 ubiquitin-protein ligase parkin isoform X1 [K04556; EC 2.3.2.31]
  Ubc4 (109598710): ubiquitin-conjugating enzyme E2-22 kDa [K04649; EC 2.3.2.23]
  Smurf (109609456): E3 ubiquitin-protein ligase SMURF2 [K04678; EC 2.3.2.26]
  Su(var)2-10 (109595605): E3 SUMO-protein ligase PIAS2 isoform X1 [K04706; EC 2.3.2.-]
  Cbl (109607009): E3 ubiquitin-protein ligase CBL-B-like [K04707; EC 2.3.2.27]
  Su(dx) (109597227): E3 ubiquitin-protein ligase Su(dx) [K05633; EC 2.3.2.26]
  vih (109602130): probable ubiquitin-conjugating enzyme E2 C [K06688; EC 2.3.2.23]
  eff (109609097): ubiquitin-conjugating enzyme E2-17 kDa [K06689; EC 2.3.2.23]
  RhoBTB (109608028): rho-related BTB domain-containing protein 2 [K07868]
  Ubi-p63E (109595173): polyubiquitin-C isoform X1 [K08770]
  109596552: polyubiquitin-C isoform X1 [K08770]
  STUB1 (109608749): E3 ubiquitin-protein ligase CHIP [K09561; EC 2.3.2.27]
  109593991: E3 ubiquitin-protein ligase COP1 [K10143; EC 2.3.2.27]
  Rchy1 (109595561): RING finger and CHY zinc finger domain-containing protein 1 [K10144; EC 2.3.2.27]
  ago (109599279): F-box/WD repeat-containing protein 7 isoform X2 [K10260]
  Keap1 (109601733): kelch-like ECH-associated protein 1B isoform X1 [K10456]
  abo (109606868): DET1 homolog [K10571]
  Ubc6 (109609699): ubiquitin-conjugating enzyme E2-17 kDa [K10573; EC 2.3.2.23]
  109605371: ubiquitin-conjugating enzyme E2 G1 [K10575; EC 2.3.2.23]
  UbcE2H (109601090): ubiquitin-conjugating enzyme E2 H [K10576; EC 2.3.2.23]
  lwr (109609267): SUMO-conjugating enzyme UBC9-B [K10577]
  109604423: ubiquitin-conjugating enzyme E2 J1 [K10578; EC 2.3.2.23]
  UbcE2M (109599287): NEDD8-conjugating enzyme Ubc12 [K10579; EC 2.3.2.34]
  109595296: ubiquitin-conjugating enzyme E2 N [K10580; EC 2.3.2.23]
  109597798: uncharacterized protein LOC109597798 [K10580; EC 2.3.2.23]
  109597835: uncharacterized protein LOC109597835 [K10580; EC 2.3.2.23]
  109597847: uncharacterized protein LOC109597847 [K10580; EC 2.3.2.23]
  109598607: ubiquitin-conjugating enzyme E2 N [K10580; EC 2.3.2.23]
  126264133: uncharacterized protein LOC126264133 [K10580; EC 2.3.2.23]
  126266474: uncharacterized protein LOC126266474 [K10580; EC 2.3.2.23]
  126266476: uncharacterized protein LOC126266476 [K10580; EC 2.3.2.23]
  109596965: (E3-independent) E2 ubiquitin-conjugating enzyme UBE2O isoform X1 [K10581; EC 2.3.2.24]
  109596612: ubiquitin-conjugating enzyme E2 Q2 [K10582; EC 2.3.2.23]
  109597871: ubiquitin-conjugating enzyme E2Q-like protein CG4502 [K10582; EC 2.3.2.23]
  109603414: ubiquitin-conjugating enzyme E2 S [K10583; EC 2.3.2.23]
  Bruce (109598969): baculoviral IAP repeat-containing protein 6 isoform X2 [K10586; EC 2.3.2.23]
  Ube3a (109594764): ubiquitin-protein ligase E3A isoform X1 [K10587; EC 2.3.2.26]
  109593943: ubiquitin-protein ligase E3B [K10588; EC 2.3.2.26]
  109598468: ubiquitin-protein ligase E3C [K10589; EC 2.3.2.26]
  ctrip (109604494): E3 ubiquitin-protein ligase TRIP12 isoform X1 [K10590; EC 2.3.2.26]
  Nedd4 (109603189): E3 ubiquitin-protein ligase Nedd-4 isoform X1 [K10591; EC 2.3.2.26]
  HUWE1 (109594711): E3 ubiquitin-protein ligase HUWE1 [K10592; EC 2.3.2.26]
  hyd (109601147): E3 ubiquitin-protein ligase UBR5 isoform X1 [K10593; EC 2.3.2.26]
  109603683: probable E3 ubiquitin-protein ligase HERC1 [K10594; EC 2.3.2.26]
  HERC2 (109604550): E3 ubiquitin-protein ligase HERC2 isoform X2 [K10595; EC 2.3.2.26]
  Ube4A (109604419): ubiquitin conjugation factor E4 A [K10596; EC 2.3.2.27]
  Ube4B (109609434): ubiquitin conjugation factor E4 B [K10597; EC 2.3.2.27]
  109604561: RING-type E3 ubiquitin-protein ligase PPIL2 [K10598; EC 5.2.1.8]
  Prp19 (109602797): pre-mRNA-processing factor 19 [K10599; EC 2.3.2.27]
  109601725: RING finger protein 37 [K10600; EC 2.3.2.27]
  126264472: uncharacterized protein LOC126264472 [K10600; EC 2.3.2.27]
  sip3 (109596032): E3 ubiquitin-protein ligase synoviolin [K10601; EC 2.3.2.27]
  Fancl (109597860): E3 ubiquitin-protein ligase FANCL [K10606; EC 2.3.2.27]
  109603528: E3 ubiquitin-protein ligase TRIM37 [K10608; EC 2.3.2.27]
  109603533: E3 ubiquitin-protein ligase TRIM37 [K10608; EC 2.3.2.27]
  109601445: cullin-4B isoform X1 [K10609]
  pic (109602565): DNA damage-binding protein 1 [K10610]
  109599627: cullin-5 [K10612]
  Herc4 (109598283): probable E3 ubiquitin-protein ligase HERC4 isoform X1 [K10615; EC 2.3.2.26]
  Aos1 (109596144): SUMO-activating enzyme subunit 1 [K10684; EC 6.2.1.45]
  Uba2 (109595348): SUMO-activating enzyme subunit 2 [K10685; EC 6.2.1.45]
  Uba3 (109599807): nedd8-activating enzyme E1 catalytic subunit [K10686; EC 6.2.1.64]
  109608372: NEDD8-conjugating enzyme UBE2F [K10687; EC 2.3.2.34]
  109603785: ubiquitin-conjugating enzyme E2 W [K10688; EC 2.3.2.23, 2.3.2.25]
  109595105: anaphase-promoting complex subunit 13 [K12456]
  109597010: baculoviral IAP repeat-containing protein 7 [K16061]
  Ubc2 (109604558): ubiquitin-conjugating enzyme E2-24 kDa [K20217; EC 2.3.2.23]
  109599606: anaphase-promoting complex subunit 15 [K25228]

This pathway is Ubiquitin mediated proteolysis - Aethina tumida (small hive beetle).
KEGG pathway atd04120
Class: Genetic Information Processing > Folding, sorting and degradation
